Xylan degradation in Microbispora catharanthi

Class: Glycan degradation. Proteins placed by automatic annotation (unreviewed entries).

Other members. Genes: FH610_038065 (A0A5N6B9A6), FH610_014110 (A0A5N6BX60), FH610_000350 (A0A5N6C4E2)
